A KEGG organism pathway
Organism: Kushneria marisflavi (Prokaryotes > Bacteria > other Gammaproteobacteria > Kushneria)
Derived from the reference map by orthology, which does not show that the pathway is active here.

[Genes]
  B9H00_04170: endonuclease III [K10773; EC 3.2.2.-, 4.2.99.18]
  B9H00_16050: uracil-DNA glycosylase [K03648; EC 3.2.2.27]
  B9H00_11020: A/G-specific adenine glycosylase [K03575; EC 3.2.2.31]
  B9H00_05885: 3-methyladenine DNA glycosylase [K03652; EC 3.2.2.21]
  B9H00_12355: DNA-formamidopyrimidine glycosylase [K10563; EC 3.2.2.23, 4.2.99.18]
  B9H00_00060: endonuclease VIII [K05522; EC 3.2.2.-, 4.2.99.18]
  B9H00_13990: hypothetical protein [K13529; EC 3.2.2.21]
  B9H00_02805: DNA-3-methyladenine glycosylase [K01246; EC 3.2.2.20]
  B9H00_05085: uracil-DNA glycosylase [K21929; EC 3.2.2.27]
  B9H00_02760: hypothetical protein [K21929; EC 3.2.2.27]
  B9H00_00880: exodeoxyribonuclease III [K01142; EC 3.1.11.2]
  B9H00_08830: exodeoxyribonuclease III [K01142; EC 3.1.11.2]
  B9H00_01840: deoxyribonuclease IV [K01151; EC 3.1.21.2]
  B9H00_06200: DNA polymerase I [K02335; EC 2.7.7.7]
  B9H00_12145: DHH family phosphoesterase [K07462; EC 3.1.-.-]
  B9H00_10395: DNA ligase B [K01972; EC 6.5.1.2]

The pathway described above: Base excision repair - Kushneria marisflavi
KEGG pathway kma03410
Class: Genetic Information Processing > Replication and repair
